16bestgem Scytosiphon promiscuus MALE: 1D-myo-inositol hexakisphosphate biosynthesis V (from Ins(1,3,4)P3)
Organism: Scytosiphon promiscuus
5 reactions and 7 genes.

1. ATP:1D-myo-inositol-1,3,4-trisphosphate 6-phosphotransferase
   D-myo-inositol (1,3,4)-trisphosphate + ATP -> H+ + D-myo-inositol (1,3,4,6)-tetrakisphosphate + ADP  (cytosol)
   Genes: (S_promiscuus_M_contig20_5903_1) or (S_promiscuus_M_contig14_3019_1) or (S_promiscuus_M_contig27_7902_1) or (S_promiscuus_M_contig57_15737_1)

2. ATP:1D-myo-inositol-1,3,4,6-tetrakisphosphate 5-phosphotransferase
   D-myo-inositol (1,3,4,6)-tetrakisphosphate + ATP -> H+ + D-myo-inositol 1,3,4,5,6-pentakisphosphate + ADP  (cytosol)
   Genes: S_promiscuus_M_contig23_6704_1

3. ATP:1D-myo-inositol 1,3,4,5,6-pentakisphosphate 2-phosphotransferase
   ATP + D-myo-inositol 1,3,4,5,6-pentakisphosphate -> ADP + phytate + H+  (cytosol)
   Genes: (S_promiscuus_M_contig46_13783_1) or (S_promiscuus_M_contig30_9785_1)

4. ATP:1D-myo-inositol-1,3,4-trisphosphate 5-phosphotransferase
   D-myo-inositol (1,3,4)-trisphosphate + ATP <-> H+ + D-myo-inositol (1,3,4,5)-tetrakisphosphate + ADP  (cytosol)
   Genes: (S_promiscuus_M_contig27_7902_1) or (S_promiscuus_M_contig20_5903_1) or (S_promiscuus_M_contig14_3019_1) or (S_promiscuus_M_contig57_15737_1)

5. inositol-1,3,4,5-triphosphate 6-kinase, nucleus
   D-myo-inositol (1,3,4,5)-tetrakisphosphate + ATP -> H+ + D-myo-inositol 1,3,4,5,6-pentakisphosphate + ADP  (cytosol)
   Genes: S_promiscuus_M_contig23_6704_1

Genes: S_promiscuus_M_contig20_5903_1, S_promiscuus_M_contig14_3019_1, S_promiscuus_M_contig27_7902_1, S_promiscuus_M_contig57_15737_1, S_promiscuus_M_contig23_6704_1, S_promiscuus_M_contig46_13783_1, S_promiscuus_M_contig30_9785_1